Glycerol degradation via glycerol kinase pathway in Amblyomma aureolatum

Class: Polyol metabolism. Proteins placed by automatic annotation (unreviewed entries).

Sub-pathway: sn-glycerol 3-phosphate from glycerol
Step 1 of 1: glycerol kinase (EC 2.7.1.30). Genes: A0A1E1XGK2
  glycerol + ATP = sn-glycerol 3-phosphate + ADP + H(+) [RHEA:21644]
